Organism: Eudyptes sclateri. Proteins placed by automatic annotation (unreviewed entries).

Sub-pathway: nicotinamide D-ribonucleotide from 5-phospho-alpha-D-ribose 1-diphosphate and nicotinamide
Step 1 of 1: nicotinamide phosphoribosyltransferase (EC 2.4.2.12). Genes: NAMPT (FQV14_0002367, A0A8J4JZS7)
  beta-nicotinamide D-ribonucleotide + diphosphate = 5-phospho-alpha-D-ribose 1-diphosphate + nicotinamide + H(+) [RHEA:16149]

Sub-pathway: nicotinate D-ribonucleotide from nicotinate
Step 1 of 1: nicotinate phosphoribosyltransferase (EC 6.3.4.21). Genes: NAPRT (FQV14_0006874, A0A8J4N2M1)
  5-phospho-alpha-D-ribose 1-diphosphate + nicotinate + ATP + H2O = nicotinate beta-D-ribonucleotide + ADP + phosphate + diphosphate [RHEA:36163]

Sub-pathway: deamido-NAD(+) from nicotinate D-ribonucleotide
Step 1 of 1: nicotinate-nucleotide adenylyltransferase (EC 2.7.7.18); nicotinamide-nucleotide adenylyltransferase (EC 2.7.7.1). Genes: Nmnat1 (FQV14_0001051, A0A8J4JEG7), Nmnat3 (FQV14_0006347, A0A8J4JF32)
  nicotinate beta-D-ribonucleotide + ATP + H(+) = deamido-NAD(+) + diphosphate [RHEA:22860]
  beta-nicotinamide D-ribonucleotide + ATP + H(+) = diphosphate + NAD(+) [RHEA:21360]

Not placed at a step:
Other members. Genes: NADSYN1 (FQV14_0003778, A0A8J4JWY1)

Pathway: NAD(+) biosynthesis (cofactor biosynthesis) in Eudyptes sclateri.
